L-glutamate degradation via mesaconate pathway in Natrinema gari JCM 14663

Class: Amino-acid degradation. Proteins placed by automatic annotation (unreviewed entries).

Sub-pathway: acetate and pyruvate from L-glutamate
Step 1 of 4: methylaspartate mutase (EC 5.4.99.1). Genes: glmE (C486_19453, L9YP11), glmS (C486_19458, L9YPM5), glmS (C486_07369, L9Z6I0)
  (2S,3S)-3-methyl-L-aspartate = L-glutamate [RHEA:12857]
Step 2 of 4: methylaspartate ammonia-lyase (EC 4.3.1.2). Genes: C486_19448 (L9YMG2)
  (2S,3S)-3-methyl-L-aspartate = mesaconate + NH4(+) [RHEA:12829]
